Prephenate biosynthesis in Pseudomonas knackmussii B13

Class: Metabolic intermediate biosynthesis. Proteins placed by automatic annotation (unreviewed entries).

Sub-pathway: prephenate from chorismate
Step 1 of 1: chorismate mutase (EC 5.4.99.5); prephenate dehydratase (EC 4.2.1.51). Genes: pheA (PKB_3905, A0A024HKQ4)
  chorismate = prephenate [RHEA:13897]
  prephenate + H(+) = 3-phenylpyruvate + CO2 + H2O [RHEA:21648]
